AGORA2 Roseburia faecis M72: CoA synthesis
Organism: Roseburia faecis M72
10 reactions and 8 genes.

1. acyl-carrier protein synthase, EC 2.7.8.7
   apoprotein + CoA => acyl carrier protein + H+ + adenosine 3,5-bismonophosphate(4-)  (cytosol)

2. 3-methyl-2-oxobutanoate hydroxymethyltransferase, EC 2.1.2.11
   3-methyl-2-oxobutanoate + H2O + 5,10-Methylenetetrahydrofolate => 2-Dehydropantoate + 5,6,7,8-Tetrahydrofolate  (cytosol)
   Genes: M72_RS03565

3. 2 dehydropantoate 2 reductase, EC 1.1.1.169
   2-Dehydropantoate + H+ + NADPH <=> NADP+ + (R)-Pantoate  (cytosol)
   Genes: M72_RS07555 or M72_RS06745

4. pantothenate synthase, EC 6.3.2.1
   beta-alanine + ATP + (R)-Pantoate => AMP + H+ + (R)-Pantothenate + Diphosphate  (cytosol)
   Genes: M72_RS03570

5. Pantothenate Kinase, EC 2.7.1.33
   ATP + (R)-Pantothenate => D-4-Phosphopantothenate + ADP + H+  (cytosol)
   Genes: M72_RS06175

6. Phosphopantothenate-Cysteine Ligase, EC 6.3.2.-, 6.3.2.5
   D-4-Phosphopantothenate + ATP + L-cysteine => N-((R)-4-Phosphopantothenoyl)-L-cysteine + AMP + H+ + Diphosphate  (cytosol)
   Genes: M72_RS02570

7. Phosphopantothenoylcysteine Decarboxylase, EC 4.1.1.36
   N-((R)-4-Phosphopantothenoyl)-L-cysteine + H+ => CO2 + Pantetheine 4-phosphate  (cytosol)
   Genes: M72_RS02570 and M72_RS02570

8. Phosphopantetheine Adenylyltransferase (Ec 2.7.7.3)
   ATP + H+ + Pantetheine 4-phosphate => Dephospho-CoA + Diphosphate  (cytosol)
   Genes: M72_RS08120

9. Dephospho Coenzyme A Kinase, EC 2.7.1.24
   ATP + Dephospho-CoA => ADP + CoA + H+  (cytosol)
   Genes: M72_RS10755

10. (R)-4-Phosphopantothenate:L-Cysteine Ligase Ec:6.3.2.5
   D-4-Phosphopantothenate + CTP + L-cysteine => N-((R)-4-Phosphopantothenoyl)-L-cysteine + CMP + H+ + Diphosphate  (cytosol)
   Genes: M72_RS02570

Genes: M72_RS10755, M72_RS07555, M72_RS06745, M72_RS03565, M72_RS03570, M72_RS06175, M72_RS02570, M72_RS08120